Oxidoreductases: acting on a sulfur group of donors (EC 1.8) in the metabolic network bigg_iJR904 of Escherichia coli (strain K12)

- Glutathione oxidoreductase (GTHOr): NADP(+) + 2 glutathione <=> NADPH + H(+) + glutathione disulfide [cytoplasm]. Genes: gor. EC 1.8.1.7
- Sulfite reductase (NADPH2) (SULR): hydrogen sulfide + 3 NADP(+) + 3 H2O <=> 3 NADPH + 4 H(+) + sulfite [cytoplasm]. Genes: cysI and cysJ. EC 1.8.1.2
- Phosphoadenylyl-sulfate reductase (thioredoxin) (PAPSR): 3'-phosphoadenylyl sulfate + Thioredoxin => [thioredoxin]-disulfide + adenosine 3',5'-bisphosphate + sulfite [cytoplasm]. Genes: cysH. EC 1.8.4.8
- Thioredoxin reductase (NADPH) (TRDR): [thioredoxin]-disulfide + NADPH => NADP(+) + Thioredoxin [cytoplasm]. Genes: trxB. EC 1.8.1.9
- Pyruvate dehydrogenase (PDH): CoA + NAD(+) + pyruvate => acetyl-CoA + NADH + CO2 [cytoplasm]. Genes: lpd and aceE and aceF. EC 1.8.1.4, 1.2.4.1, 2.3.1.12
